Reactions with no subsystem in Photobacterium phosphoreum (part 4 of 4)
Subsystem of Photobacterium_phosphoreum_S20_bc16_testmultiplegenomes (TheMEMOLab/SalmonMicrobialGenomeAtlas_SMGA), a genome-scale metabolic model of Photobacterium phosphoreum. It holds 324 reactions and 267 genes.

246. murein D D carboxypeptidase murein5p4p periplasm (R_rxn08893), EC 3.4.16.4
   H2O + Two linked disacharide pentapeptide and tetrapeptide murein units (uncrosslinked, middle of chain) <=> D-Alanine + Two linked disacharide tetrapeptide murein units (uncrosslinked, middle of chain)  (cytosol)
   Genes: Photobacterium_phosphoreum_S20_bc16__testmultiplegenomes.RAST.CDS.338 or Photobacterium_phosphoreum_S20_bc16__testmultiplegenomes.RAST.CDS.2428 or Photobacterium_phosphoreum_S20_bc16__testmultiplegenomes.RAST.CDS.1309 or Photobacterium_phosphoreum_S20_bc16__testmultiplegenomes.RAST.CDS.4152

247. 1 6 anhydrous N Acetylmuramate kinase (R_rxn08136)
   ATP + H2O + 1,6-anhydrous-N-Acetylmuramate => ADP + N-acetylmuramate 6-phosphate  (cytosol)
   Genes: Photobacterium_phosphoreum_S20_bc16__testmultiplegenomes.RAST.CDS.463

248. 4 amino 2 methyl 5 phosphomethylpyrimidine synthetase (R_rxn08131)
   H2O + NAD+ + 5-amino-1-(5-phospho-D-ribosyl)imidazole <=> 4 H+ + NADH + 2 Formate + 4-Amino-2-methyl-5-phosphomethylpyrimidine  (cytosol)
   Genes: Photobacterium_phosphoreum_S20_bc16__testmultiplegenomes.RAST.CDS.1725

249. P1 P5 bis5 adenosylpentaphosphate nucleotidohydrolase ATP forming (R_rxn08137), EC 3.6.1.61
   H2O + P1,P5-Bis(5'-adenosyl) pentaphosphate <=> ATP + ADP  (cytosol)
   Genes: Photobacterium_phosphoreum_S20_bc16__testmultiplegenomes.RAST.CDS.1483

250. diacylglycerol kinase n C12 0 (R_rxn08294), EC 2.7.1.107
   ATP + 1,2-Diacyl-sn-glycerol (didodecanoyl, n-C12:0) => ADP + 1,2-didodecanoyl-sn-glycerol 3-phosphate  (cytosol)
   Genes: Photobacterium_phosphoreum_S20_bc16__testmultiplegenomes.RAST.CDS.3944

251. CDP diacylglycerol synthetase n C12 0 (R_rxn08306), EC 2.7.7.41
   CTP + 1,2-didodecanoyl-sn-glycerol 3-phosphate => H+ + Diphosphate + CDP-1,2-didodecanoylglycerol  (cytosol)
   Genes: Photobacterium_phosphoreum_S20_bc16__testmultiplegenomes.RAST.CDS.2373

252. diacylglycerol kinase n C14 0 (R_rxn08295), EC 2.7.1.107
   ATP + 1,2-Diacyl-sn-glycerol (ditetradecanoyl, n-C14:0) => ADP + 1,2-ditetradecanoyl-sn-glycerol 3-phosphate  (cytosol)
   Genes: Photobacterium_phosphoreum_S20_bc16__testmultiplegenomes.RAST.CDS.3944

253. diacylglycerol kinase n C14 1 (R_rxn08296), EC 2.7.1.107
   ATP + 1,2-Diacyl-sn-glycerol (ditetradec-7-enoyl, n-C14:1) => ADP + 1,2-ditetradec-7-enoyl-sn-glycerol 3-phosphate  (cytosol)
   Genes: Photobacterium_phosphoreum_S20_bc16__testmultiplegenomes.RAST.CDS.3944

254. CDP diacylglycerol synthetase n C14 1 (R_rxn08308), EC 2.7.7.41
   CTP + 1,2-ditetradec-7-enoyl-sn-glycerol 3-phosphate => H+ + Diphosphate + CDP-1,2-ditetradec-7-enoylglycerol  (cytosol)
   Genes: Photobacterium_phosphoreum_S20_bc16__testmultiplegenomes.RAST.CDS.2373

255. diacylglycerol kinase n C16 0 (R_rxn08297), EC 2.7.1.107
   ATP + 1,2-Diacyl-sn-glycerol (dihexadecanoyl, n-C16:0) => ADP + 1,2-dihexadecanoyl-sn-glycerol 3-phosphate  (cytosol)
   Genes: Photobacterium_phosphoreum_S20_bc16__testmultiplegenomes.RAST.CDS.3944

256. CDP diacylglycerol synthetase n C16 0 (R_rxn08309), EC 2.7.7.41
   CTP + 1,2-dihexadecanoyl-sn-glycerol 3-phosphate => H+ + Diphosphate + CDP-1,2-dihexadecanoylglycerol  (cytosol)
   Genes: Photobacterium_phosphoreum_S20_bc16__testmultiplegenomes.RAST.CDS.2373

257. diacylglycerol kinase n C16 1 (R_rxn08298), EC 2.7.1.107
   ATP + 1,2-Diacyl-sn-glycerol (dihexadec-9-enoyl, n-C16:1) => ADP + 1,2-dihexadec-9-enoyl-sn-glycerol 3-phosphate  (cytosol)
   Genes: Photobacterium_phosphoreum_S20_bc16__testmultiplegenomes.RAST.CDS.3944

258. CDP diacylglycerol synthetase n C16 1 (R_rxn08310), EC 2.7.7.41
   CTP + 1,2-dihexadec-9-enoyl-sn-glycerol 3-phosphate => H+ + Diphosphate + CDP-1,2-dihexadec-9-enoylglycerol  (cytosol)
   Genes: Photobacterium_phosphoreum_S20_bc16__testmultiplegenomes.RAST.CDS.2373

259. diacylglycerol kinase n C18 0 (R_rxn08299), EC 2.7.1.107
   ATP + 1,2-Diacyl-sn-glycerol (dioctadecanoyl, n-C18:0) => ADP + 1,2-dioctadecanoyl-sn-glycerol 3-phosphate  (cytosol)
   Genes: Photobacterium_phosphoreum_S20_bc16__testmultiplegenomes.RAST.CDS.3944

260. CDP diacylglycerol synthetase n C18 0 (R_rxn08311), EC 2.7.7.41
   CTP + 1,2-dioctadecanoyl-sn-glycerol 3-phosphate => H+ + Diphosphate + CDP-1,2-dioctadecanoylglycerol  (cytosol)
   Genes: Photobacterium_phosphoreum_S20_bc16__testmultiplegenomes.RAST.CDS.2373

261. fatty acid CoA thioesterase tetradecenoate (R_rxn08442)
   H2O + Tetradecenoyl-CoA;(2E)-Tetradecenoyl-CoA => 2 H+ + CoA + Tetradecenoate (n-C14:1)  (cytosol)
   Genes: Photobacterium_phosphoreum_S20_bc16__testmultiplegenomes.RAST.CDS.965

262. enterobactin FeIII binding spontaneous (R_rxn08502)
   Enterochelin + Iron (Fe3+) => Fe-enterobactin  (extracellular space)
   Genes: unknown gene

263. Gp4G hydrolase (R_rxn08667)
   H2O + gppppg <=> 2 GDP  (cytosol)
   Genes: Photobacterium_phosphoreum_S20_bc16__testmultiplegenomes.RAST.CDS.1483

264. LPS heptose kinase I LPS core synthesis (R_rxn08708)
   ATP + Heptosyl-heptosyl-kdo2-lipidA => 4 H+ + ADP + Phospho-heptosyl-heptosyl-kdo2-lipidA  (cytosol)
   Genes: unknown gene

265. heptosyltransferase III LPS core synthesis (R_rxn08712)
   ADP-L-glycero-D-manno-heptose + Phospho-heptosyl-heptosyl-kdo2-lipidA => ADP + Heptosyl-phospho-heptosyl-heptosyl-kdo2-lipidA  (cytosol)
   Genes: unknown gene

266. LPS heptose kinase II LPS core synthesis (R_rxn08709)
   ATP + Heptosyl-phospho-heptosyl-heptosyl-kdo2-lipidA => H+ + ADP + Phospho-heptosyl-phospho-heptosyl-heptosyl-kdo2-lipidA  (cytosol)
   Genes: unknown gene

267. 3 deoxy D manno octulosonic acid transferase III LPS core biosynthesis (R_rxn08954)
   CMP-3-deoxy-D-manno-octulosonate + Phospho-heptosyl-phospho-heptosyl-heptosyl-kdo2-lipidA => H+ + CMP + Kdo-phospho-heptosyl-phospho-heptosyl-heptosyl-kdo2-lipidA  (cytosol)
   Genes: unknown gene

268. rhamnosyltransferase I LPS core biosynthesis (R_rxn09225)
   4 H+ + DTDP-L-rhamnose + Kdo-phospho-heptosyl-phospho-heptosyl-heptosyl-kdo2-lipidA => DTDP + Inner core oligosaccharide lipid A (E coli)  (cytosol)
   Genes: unknown gene

269. glucosyltransferase I LPS core synthesis (R_rxn08618)
   UDPglucose + Inner core oligosaccharide lipid A (E coli) => 4 H+ + UDP + Glucosyl-inner core oligosaccharide lipid A  (cytosol)
   Genes: unknown gene

270. galactosyltransferase I LPS core synthesis (R_rxn08583)
   UDPglucose + Glucosyl-inner core oligosaccharide lipid A => UDP + Galactosyl-glucosyl-inner core oligosaccharide lipid A  (cytosol)
   Genes: unknown gene

271. glucosyltransferase II LPS core synthesis (R_rxn08619)
   UDPglucose + Galactosyl-glucosyl-inner core oligosaccharide lipid A => UDP + Glucosyl-galactosyl-glucosyl-inner core oligosaccharide lipid A  (cytosol)
   Genes: unknown gene

272. glucosyltransferase III LPS core synthesis (R_rxn08620)
   UDPglucose + Glucosyl-galactosyl-glucosyl-inner core oligosaccharide lipid A => UDP + Glucosyl-glucosyl-galactosyl-glucosyl-inner core oligosaccharide lipid A  (cytosol)
   Genes: unknown gene

273. heptosyltransferase IV LPS core synthesis (R_rxn08713)
   ADP-L-glycero-D-manno-heptose + Glucosyl-glucosyl-galactosyl-glucosyl-inner core oligosaccharide lipid A => ADP + Core oligosaccharide lipid A  (cytosol)
   Genes: unknown gene

274. lactate oxidation (R_rxn08792), EC 1.1.2.3
   L-Lactate + Ubiquinone-8 => Pyruvate + Ubiquinol-8  (cytosol)
   Genes: Photobacterium_phosphoreum_S20_bc16__testmultiplegenomes.RAST.CDS.268

275. Lysophospholipase L2 2 acylglycerophosphotidate n C14 1 (R_rxn08819), EC 3.1.1.5
   H2O + 2-tetradec-7-enoyl-sn-glycerol 3-phosphate => 2 H+ + Glycerol 3-phosphate + Tetradecenoate (n-C14:1)  (cytosol)
   Genes: Photobacterium_phosphoreum_S20_bc16__testmultiplegenomes.RAST.CDS.1870 or Photobacterium_phosphoreum_S20_bc16__testmultiplegenomes.RAST.CDS.3597 or Photobacterium_phosphoreum_S20_bc16__testmultiplegenomes.RAST.CDS.3598

276. Lysophospholipase L2 2 acylglycerophosphoethanolamine n C14 1 (R_rxn08840), EC 3.1.1.5
   H2O + 2-Acyl-sn-glycero-3-phosphoethanolamine (n-C14:1) => H+ + Sn-Glycero-3-phosphoethanolamine + Tetradecenoate (n-C14:1)  (cytosol)
   Genes: Photobacterium_phosphoreum_S20_bc16__testmultiplegenomes.RAST.CDS.1870 or Photobacterium_phosphoreum_S20_bc16__testmultiplegenomes.RAST.CDS.3597 or Photobacterium_phosphoreum_S20_bc16__testmultiplegenomes.RAST.CDS.3598

277. Lysophospholipase L2 2 acylglycerophosphoglycerol n C14 1 (R_rxn08847), EC 3.1.1.5
   H2O + 2-Acyl-sn-glycero-3-phosphoglycerol (n-C14:1) => H+ + Tetradecenoate (n-C14:1) + Glycerophosphoglycerol  (cytosol)
   Genes: Photobacterium_phosphoreum_S20_bc16__testmultiplegenomes.RAST.CDS.3597 or Photobacterium_phosphoreum_S20_bc16__testmultiplegenomes.RAST.CDS.1870 or Photobacterium_phosphoreum_S20_bc16__testmultiplegenomes.RAST.CDS.3598

278. murein D D endopeptidase murein4px4px4p periplasm (R_rxn08898)
   H2O + Three disacharide linked murein units (tetrapeptide crosslinked tetrapeptide (A2pm->D-ala) & tetrapeptide corsslinked tetrapeptide (A2pm->D-ala)) (middle of chain) <=> Three disacharide linked murein units (tetrapeptide crosslinked tetrapeptide (A2pm->D-ala), one uncrosslinked tetrapaptide) (middle of chain)  (cytosol)
   Genes: Photobacterium_phosphoreum_S20_bc16__testmultiplegenomes.RAST.CDS.4152 or Photobacterium_phosphoreum_S20_bc16__testmultiplegenomes.RAST.CDS.2428 or Photobacterium_phosphoreum_S20_bc16__testmultiplegenomes.RAST.CDS.338 or Photobacterium_phosphoreum_S20_bc16__testmultiplegenomes.RAST.CDS.1309

279. RXN0 5074c (R_rxn09012), EC 3.6.1.-, 3.6.1.15
   H2O + XTP => H+ + Phosphate + XDP  (cytosol)
   Genes: Photobacterium_phosphoreum_S20_bc16__testmultiplegenomes.RAST.CDS.1264

280. RXN0 5107c (R_rxn09014), EC 3.6.1.-
   H2O + DTTP => 2 H+ + Diphosphate + DTMP  (cytosol)
   Genes: Photobacterium_phosphoreum_S20_bc16__testmultiplegenomes.RAST.CDS.2277

281. polyphosphate kinase (R_rxn09176), EC 2.7.4.1
   ATP + Phosphate <=> ADP + Diphosphate  (cytosol)
   Genes: Photobacterium_phosphoreum_S20_bc16__testmultiplegenomes.RAST.CDS.1198 or Photobacterium_phosphoreum_S20_bc16__testmultiplegenomes.RAST.CDS.1197

282. Sulfate adenyltransferase (R_rxn09240)
   ATP + H2O + GTP + Sulfate => H+ + Phosphate + Diphosphate + GDP + Adenosine 5'-phosphosulfate  (cytosol)
   Genes: Photobacterium_phosphoreum_S20_bc16__testmultiplegenomes.RAST.CDS.1512 and Photobacterium_phosphoreum_S20_bc16__testmultiplegenomes.RAST.CDS.1511

283. Spermidine acetyltransferase N8 (R_rxn09265), EC 2.3.1.57
   Acetyl-CoA + Spermidine => H+ + CoA + N8-Acetylspermidine  (cytosol)
   Genes: Photobacterium_phosphoreum_S20_bc16__testmultiplegenomes.RAST.CDS.3293

284. NAD kinase dTTP (R_rxn10060), EC 2.7.1.23
   NAD+ + DTTP => H+ + NADP+ + DTDP  (cytosol)
   Genes: Photobacterium_phosphoreum_S20_bc16__testmultiplegenomes.RAST.CDS.1233

285. succinate dehyrdogenase (R_rxn10126)
   FADH2 + Ubiquinone-8 => H+ + FAD + Ubiquinol-8  (cytosol)
   Genes: Photobacterium_phosphoreum_S20_bc16__testmultiplegenomes.RAST.CDS.886 or Photobacterium_phosphoreum_S20_bc16__testmultiplegenomes.RAST.CDS.885

286. Polyglycerol phosphate alpha glucosyltransferase (R_rxn10193), EC 2.4.1.52
   45 UDPglucose + prl45tca <=> 45 UDP + prl45tcaglc  (cytosol)
   Genes: Photobacterium_phosphoreum_S20_bc16__testmultiplegenomes.RAST.CDS.1948

287. isoheptadecanoyl Diacylglycerol kinase (R_rxn10253), EC 2.7.1.107
   ATP + 12dihdglyc <=> ADP + pai17  (cytosol)
   Genes: Photobacterium_phosphoreum_S20_bc16__testmultiplegenomes.RAST.CDS.3944

288. isoheptadecanoyl phosphatidate cytidylyltransferase (R_rxn10220), EC 2.7.7.41
   CTP + pai17 => H+ + Diphosphate + cdpdihpdecg  (cytosol)
   Genes: Photobacterium_phosphoreum_S20_bc16__testmultiplegenomes.RAST.CDS.2373

289. anteisoheptadecanoyl Diacylglycerol kinase (R_rxn10254), EC 2.7.1.107
   ATP + 12daihdglyc <=> ADP + paai17  (cytosol)
   Genes: Photobacterium_phosphoreum_S20_bc16__testmultiplegenomes.RAST.CDS.3944

290. anteisoheptadecanoyl phosphatidate cytidylyltransferase (R_rxn10221), EC 2.7.7.41
   CTP + paai17 => H+ + Diphosphate + cdpdaihpdecg  (cytosol)
   Genes: Photobacterium_phosphoreum_S20_bc16__testmultiplegenomes.RAST.CDS.2373

291. isotetradecanoyl Diacylglycerol kinase (R_rxn10255), EC 2.7.1.107
   ATP + 12ditdglyc <=> ADP + pai14  (cytosol)
   Genes: Photobacterium_phosphoreum_S20_bc16__testmultiplegenomes.RAST.CDS.3944

292. isotetradecanoyl phosphatidate cytidylyltransferase (R_rxn10222), EC 2.7.7.41
   CTP + pai14 => H+ + Diphosphate + cdpditdecg  (cytosol)
   Genes: Photobacterium_phosphoreum_S20_bc16__testmultiplegenomes.RAST.CDS.2373

293. isopentadecanoyl Diacylglycerol kinase (R_rxn10256), EC 2.7.1.107
   ATP + 12dipdglyc <=> ADP + pai15  (cytosol)
   Genes: Photobacterium_phosphoreum_S20_bc16__testmultiplegenomes.RAST.CDS.3944

294. isopentadecanoyl phosphatidate cytidylyltransferase (R_rxn10223), EC 2.7.7.41
   CTP + pai15 => H+ + Diphosphate + cdpdipdecg  (cytosol)
   Genes: Photobacterium_phosphoreum_S20_bc16__testmultiplegenomes.RAST.CDS.2373

295. anteisopentadecanoyl Diacylglycerol kinase (R_rxn10257), EC 2.7.1.107
   ATP + 12daipdglyc <=> ADP + paai15  (cytosol)
   Genes: Photobacterium_phosphoreum_S20_bc16__testmultiplegenomes.RAST.CDS.3944

296. anteisopentadecanoyl phosphatidate cytidylyltransferase (R_rxn10224), EC 2.7.7.41
   CTP + paai15 => H+ + Diphosphate + cdpdaipdecg  (cytosol)
   Genes: Photobacterium_phosphoreum_S20_bc16__testmultiplegenomes.RAST.CDS.2373

297. isohexadecanoyl Diacylglycerol kinase (R_rxn10258), EC 2.7.1.107
   ATP + 12dixdglyc => ADP + pai16  (cytosol)
   Genes: Photobacterium_phosphoreum_S20_bc16__testmultiplegenomes.RAST.CDS.3944

298. isohexadecanoyl phosphatidate cytidylyltransferase (R_rxn10225), EC 2.7.7.41
   CTP + pai16 => H+ + Diphosphate + cdpdihdecg  (cytosol)
   Genes: Photobacterium_phosphoreum_S20_bc16__testmultiplegenomes.RAST.CDS.2373

299. palmitoyl lipoteichoic acid synthesis n24 linked glucose substituted (R_rxn10298), EC 2.4.1.52
   24 UDPglucose + palmtca1 <=> 24 UDP + palmtcaglc  (cytosol)
   Genes: Photobacterium_phosphoreum_S20_bc16__testmultiplegenomes.RAST.CDS.1948

300. myristoyl lipoteichoic acid synthesis n24 linked glucose substituted (R_rxn10299), EC 2.4.1.52
   24 UDPglucose + myrstca1 <=> 24 UDP + myrstcaglc  (cytosol)
   Genes: Photobacterium_phosphoreum_S20_bc16__testmultiplegenomes.RAST.CDS.1948

301. stearoyl lipoteichoic acid synthesis n24 linked glucose substituted (R_rxn10300), EC 2.4.1.52
   24 UDPglucose + sttca1 <=> 24 UDP + sttcaglc  (cytosol)
   Genes: Photobacterium_phosphoreum_S20_bc16__testmultiplegenomes.RAST.CDS.1948

302. isotetradecanoyl lipoteichoic acid synthesis n24 linked glucose substituted (R_rxn10303), EC 2.4.1.52
   24 UDPglucose + i14tca1 <=> 24 UDP + i14tcaglc  (cytosol)
   Genes: Photobacterium_phosphoreum_S20_bc16__testmultiplegenomes.RAST.CDS.1948

303. isohexadecanoyl lipoteichoic acid synthesis n24 linked glucose substituted (R_rxn10306), EC 2.4.1.52
   24 UDPglucose + i16tca1 <=> 24 UDP + i16tcaglc  (cytosol)
   Genes: Photobacterium_phosphoreum_S20_bc16__testmultiplegenomes.RAST.CDS.1948

304. palmitoyl lipoteichoic acid synthesis n24 linked N acetylglucosamine substituted (R_rxn10307), EC 2.7.8.-
   24 UDP-N-acetyl-D-glucosamine + palmtca1 <=> 24 UDP + palmtcaacgam  (cytosol)
   Genes: Photobacterium_phosphoreum_S20_bc16__testmultiplegenomes.RAST.CDS.1058

305. myristoyl lipoteichoic acid synthesis n24 linked N acetylglucosamine substituted (R_rxn10308), EC 2.7.8.-
   24 UDP-N-acetyl-D-glucosamine + myrstca1 <=> 24 UDP + myrstcaacgam  (cytosol)
   Genes: Photobacterium_phosphoreum_S20_bc16__testmultiplegenomes.RAST.CDS.1058

306. stearoyl lipoteichoic acid synthesis n24 linked N acetylglucosamine substituted (R_rxn10309), EC 2.7.8.-
   24 UDP-N-acetyl-D-glucosamine + sttca1 <=> 24 UDP + sttcaacgam  (cytosol)
   Genes: Photobacterium_phosphoreum_S20_bc16__testmultiplegenomes.RAST.CDS.1058

307. isotetradecanoyl lipoteichoic acid synthesis n24 linked N acetylglucosamine substituted (R_rxn10312), EC 2.7.8.-
   24 UDP-N-acetyl-D-glucosamine + i14tca1 <=> 24 UDP + i14tcaacgam  (cytosol)
   Genes: Photobacterium_phosphoreum_S20_bc16__testmultiplegenomes.RAST.CDS.1058

308. isopentadecanoyl lipoteichoic acid synthesis n24 linked N acetylglucosamine substituted (R_rxn10313), EC 2.7.8.-
   24 UDP-N-acetyl-D-glucosamine + i15tca1 <=> 24 UDP + i15tcaacgam  (cytosol)
   Genes: Photobacterium_phosphoreum_S20_bc16__testmultiplegenomes.RAST.CDS.1058

309. anteisopentadecanoyl lipoteichoic acid synthesis n24 linked N acetylglucosamine substituted (R_rxn10314), EC 2.7.8.-
   24 UDP-N-acetyl-D-glucosamine + ai15tca1 <=> 24 UDP + ai15tcaacgam  (cytosol)
   Genes: Photobacterium_phosphoreum_S20_bc16__testmultiplegenomes.RAST.CDS.1058

310. isohexadecanoyl lipoteichoic acid synthesis n24 linked N acetylglucosamine substituted (R_rxn10315), EC 2.7.8.-
   24 UDP-N-acetyl-D-glucosamine + i16tca1 <=> 24 UDP + i16tcaacgam  (cytosol)
   Genes: Photobacterium_phosphoreum_S20_bc16__testmultiplegenomes.RAST.CDS.1058

311. 4 phosphonooxythreonine NAD oxidoreductase (R_rxn11663), EC 1.1.1.262
   NAD+ + O-Phospho-4-hydroxy-L-threonine => CO2 + NADH + 3a2opp  (cytosol)
   Genes: Photobacterium_phosphoreum_S20_bc16__testmultiplegenomes.RAST.CDS.1479 or Photobacterium_phosphoreum_S20_bc16__testmultiplegenomes.RAST.CDS.1480

312. Nitrous oxide acceptor oxidoreductase NO forming (R_rxn11932), EC 1.7.99.7
   2 Nitric oxide + Hydroquinone <=> H2O + Nitrous oxide + qn  (cytosol)
   Genes: Photobacterium_phosphoreum_S20_bc16__testmultiplegenomes.RAST.CDS.4043

313. Methyltransferase (R_rxn11944), EC 2.1.1.-
   S-Adenosyl-L-methionine + thglu => H+ + S-Adenosyl-L-homocysteine + 5mthglu  (cytosol)
   Genes: Photobacterium_phosphoreum_S20_bc16__testmultiplegenomes.RAST.CDS.2936

314. methionyl aminopeptidase (R_rxn12638)
   H2O + Glycylproline => Glycine + L-Proline  (cytosol)
   Genes: Photobacterium_phosphoreum_S20_bc16__testmultiplegenomes.RAST.CDS.2366 or Photobacterium_phosphoreum_S20_bc16__testmultiplegenomes.RAST.CDS.300 or (Photobacterium_phosphoreum_S20_bc16__testmultiplegenomes.RAST.CDS.1409 or Photobacterium_phosphoreum_S20_bc16__testmultiplegenomes.RAST.CDS.3905) or (Photobacterium_phosphoreum_S20_bc16__testmultiplegenomes.RAST.CDS.1167 or Photobacterium_phosphoreum_S20_bc16__testmultiplegenomes.RAST.CDS.1168)

315. proline oxidase (R_rxn13741), EC 1.5.1.2
   L-Proline + Ubiquinone-8 => H+ + 1-Pyrroline-5-carboxylate + Ubiquinol-8  (cytosol)
   Genes: Photobacterium_phosphoreum_S20_bc16__testmultiplegenomes.RAST.CDS.3834

316. RXN0 6979c (R_rxn12643), EC 3.4.13.18
   H2O + L alaninylleucine => L-Alanine + L-Leucine  (cytosol)
   Genes: Photobacterium_phosphoreum_S20_bc16__testmultiplegenomes.RAST.CDS.2366 or Photobacterium_phosphoreum_S20_bc16__testmultiplegenomes.RAST.CDS.300 or (Photobacterium_phosphoreum_S20_bc16__testmultiplegenomes.RAST.CDS.3905 or Photobacterium_phosphoreum_S20_bc16__testmultiplegenomes.RAST.CDS.1409) or (Photobacterium_phosphoreum_S20_bc16__testmultiplegenomes.RAST.CDS.1168 or Photobacterium_phosphoreum_S20_bc16__testmultiplegenomes.RAST.CDS.1167)

317. Protein biosynthesis (R_rxn13782)
   => proteinsynth  (cytosol)
   Genes: (Photobacterium_phosphoreum_S20_bc16__testmultiplegenomes.RAST.CDS.2037 and (Photobacterium_phosphoreum_S20_bc16__testmultiplegenomes.RAST.CDS.1392 or Photobacterium_phosphoreum_S20_bc16__testmultiplegenomes.RAST.CDS.1335) and Photobacterium_phosphoreum_S20_bc16__testmultiplegenomes.RAST.CDS.2306 and (Photobacterium_phosphoreum_S20_bc16__testmultiplegenomes.RAST.CDS.3932 or Photobacterium_phosphoreum_S20_bc16__testmultiplegenomes.RAST.CDS.1161) and Photobacterium_phosphoreum_S20_bc16__testmultiplegenomes.RAST.CDS.2292 and Photobacterium_phosphoreum_S20_bc16__testmultiplegenomes.RAST.CDS.2053 and Photobacterium_phosphoreum_S20_bc16__testmultiplegenomes.RAST.CDS.2047 and Photobacterium_phosphoreum_S20_bc16__testmultiplegenomes.RAST.CDS.2367 and Photobacterium_phosphoreum_S20_bc16__testmultiplegenomes.RAST.CDS.2061 and Photobacterium_phosphoreum_S20_bc16__testmultiplegenomes.RAST.CDS.570 and Photobacterium_phosphoreum_S20_bc16__testmultiplegenomes.RAST.CDS.2050 and Photobacterium_phosphoreum_S20_bc16__testmultiplegenomes.RAST.CDS.2065 and Photobacterium_phosphoreum_S20_bc16__testmultiplegenomes.RAST.CDS.1803 and Photobacterium_phosphoreum_S20_bc16__testmultiplegenomes.RAST.CDS.1802 and Photobacterium_phosphoreum_S20_bc16__testmultiplegenomes.RAST.CDS.1411 and Photobacterium_phosphoreum_S20_bc16__testmultiplegenomes.RAST.CDS.2066 and Photobacterium_phosphoreum_S20_bc16__testmultiplegenomes.RAST.CDS.836 and Photobacterium_phosphoreum_S20_bc16__testmultiplegenomes.RAST.CDS.2132 and (Photobacterium_phosphoreum_S20_bc16__testmultiplegenomes.RAST.CDS.2057 or Photobacterium_phosphoreum_S20_bc16__testmultiplegenomes.RAST.CDS.2056) and Photobacterium_phosphoreum_S20_bc16__testmultiplegenomes.RAST.CDS.1626 and Photobacterium_phosphoreum_S20_bc16__testmultiplegenomes.RAST.CDS.2062 and Photobacterium_phosphoreum_S20_bc16__testmultiplegenomes.RAST.CDS.2436 and Photobacterium_phosphoreum_S20_bc16__testmultiplegenomes.RAST.CDS.2043 and Photobacterium_phosphoreum_S20_bc16__testmultiplegenomes.RAST.CDS.3450 and Photobacterium_phosphoreum_S20_bc16__testmultiplegenomes.RAST.CDS.563 and Photobacterium_phosphoreum_S20_bc16__testmultiplegenomes.RAST.CDS.2045 and Photobacterium_phosphoreum_S20_bc16__testmultiplegenomes.RAST.CDS.1538 and Photobacterium_phosphoreum_S20_bc16__testmultiplegenomes.RAST.CDS.1489 and Photobacterium_phosphoreum_S20_bc16__testmultiplegenomes.RAST.CDS.1625 and Photobacterium_phosphoreum_S20_bc16__testmultiplegenomes.RAST.CDS.869 and Photobacterium_phosphoreum_S20_bc16__testmultiplegenomes.RAST.CDS.635 and (Photobacterium_phosphoreum_S20_bc16__testmultiplegenomes.RAST.CDS.3798 or Photobacterium_phosphoreum_S20_bc16__testmultiplegenomes.RAST.CDS.2012) and Photobacterium_phosphoreum_S20_bc16__testmultiplegenomes.RAST.CDS.2044 and Photobacterium_phosphoreum_S20_bc16__testmultiplegenomes.RAST.CDS.2059 and Photobacterium_phosphoreum_S20_bc16__testmultiplegenomes.RAST.CDS.2060 and Photobacterium_phosphoreum_S20_bc16__testmultiplegenomes.RAST.CDS.1453 and Photobacterium_phosphoreum_S20_bc16__testmultiplegenomes.RAST.CDS.1490 and Photobacterium_phosphoreum_S20_bc16__testmultiplegenomes.RAST.CDS.1987 and Photobacterium_phosphoreum_S20_bc16__testmultiplegenomes.RAST.CDS.2303 and Photobacterium_phosphoreum_S20_bc16__testmultiplegenomes.RAST.CDS.2038 and Photobacterium_phosphoreum_S20_bc16__testmultiplegenomes.RAST.CDS.821 and Photobacterium_phosphoreum_S20_bc16__testmultiplegenomes.RAST.CDS.1072 and Photobacterium_phosphoreum_S20_bc16__testmultiplegenomes.RAST.CDS.2064 and Photobacterium_phosphoreum_S20_bc16__testmultiplegenomes.RAST.CDS.1744 and Photobacterium_phosphoreum_S20_bc16__testmultiplegenomes.RAST.CDS.1934 and Photobacterium_phosphoreum_S20_bc16__testmultiplegenomes.RAST.CDS.2052 and Photobacterium_phosphoreum_S20_bc16__testmultiplegenomes.RAST.CDS.1539 and Photobacterium_phosphoreum_S20_bc16__testmultiplegenomes.RAST.CDS.2067 and Photobacterium_phosphoreum_S20_bc16__testmultiplegenomes.RAST.CDS.2051 and Photobacterium_phosphoreum_S20_bc16__testmultiplegenomes.RAST.CDS.2748 and Photobacterium_phosphoreum_S20_bc16__testmultiplegenomes.RAST.CDS.1319 and Photobacterium_phosphoreum_S20_bc16__testmultiplegenomes.RAST.CDS.2058 and Photobacterium_phosphoreum_S20_bc16__testmultiplegenomes.RAST.CDS.2773 and Photobacterium_phosphoreum_S20_bc16__testmultiplegenomes.RAST.CDS.2759 and Photobacterium_phosphoreum_S20_bc16__testmultiplegenomes.RAST.CDS.2054 and Photobacterium_phosphoreum_S20_bc16__testmultiplegenomes.RAST.CDS.1295 and Photobacterium_phosphoreum_S20_bc16__testmultiplegenomes.RAST.CDS.2055 and Photobacterium_phosphoreum_S20_bc16__testmultiplegenomes.RAST.CDS.2041 and Photobacterium_phosphoreum_S20_bc16__testmultiplegenomes.RAST.CDS.2046 and Photobacterium_phosphoreum_S20_bc16__testmultiplegenomes.RAST.CDS.1322 and Photobacterium_phosphoreum_S20_bc16__testmultiplegenomes.RAST.CDS.2049 and Photobacterium_phosphoreum_S20_bc16__testmultiplegenomes.RAST.CDS.2131 and Photobacterium_phosphoreum_S20_bc16__testmultiplegenomes.RAST.CDS.2069 and Photobacterium_phosphoreum_S20_bc16__testmultiplegenomes.RAST.CDS.2048 and Photobacterium_phosphoreum_S20_bc16__testmultiplegenomes.RAST.CDS.1541 and Photobacterium_phosphoreum_S20_bc16__testmultiplegenomes.RAST.CDS.2042 and Photobacterium_phosphoreum_S20_bc16__testmultiplegenomes.RAST.CDS.1933 and Photobacterium_phosphoreum_S20_bc16__testmultiplegenomes.RAST.CDS.1792 and Photobacterium_phosphoreum_S20_bc16__testmultiplegenomes.RAST.CDS.567 and Photobacterium_phosphoreum_S20_bc16__testmultiplegenomes.RAST.CDS.562 and Photobacterium_phosphoreum_S20_bc16__testmultiplegenomes.RAST.CDS.568) or Photobacterium_phosphoreum_S20_bc16__testmultiplegenomes.RAST.CDS.2385 or (Photobacterium_phosphoreum_S20_bc16__testmultiplegenomes.RAST.CDS.73 or Photobacterium_phosphoreum_S20_bc16__testmultiplegenomes.RAST.CDS.74) or Photobacterium_phosphoreum_S20_bc16__testmultiplegenomes.RAST.CDS.1627 or Photobacterium_phosphoreum_S20_bc16__testmultiplegenomes.RAST.CDS.1624

318. DNA replication (R_rxn13783)
   => dnarep  (cytosol)
   Genes: (Photobacterium_phosphoreum_S20_bc16__testmultiplegenomes.RAST.CDS.2403 or Photobacterium_phosphoreum_S20_bc16__testmultiplegenomes.RAST.CDS.3484) or (Photobacterium_phosphoreum_S20_bc16__testmultiplegenomes.RAST.CDS.1797 and Photobacterium_phosphoreum_S20_bc16__testmultiplegenomes.RAST.CDS.750 and Photobacterium_phosphoreum_S20_bc16__testmultiplegenomes.RAST.CDS.2383 and Photobacterium_phosphoreum_S20_bc16__testmultiplegenomes.RAST.CDS.2434 and Photobacterium_phosphoreum_S20_bc16__testmultiplegenomes.RAST.CDS.2784 and Photobacterium_phosphoreum_S20_bc16__testmultiplegenomes.RAST.CDS.1986 and Photobacterium_phosphoreum_S20_bc16__testmultiplegenomes.RAST.CDS.766 and Photobacterium_phosphoreum_S20_bc16__testmultiplegenomes.RAST.CDS.1800 and Photobacterium_phosphoreum_S20_bc16__testmultiplegenomes.RAST.CDS.1798 and Photobacterium_phosphoreum_S20_bc16__testmultiplegenomes.RAST.CDS.915 and Photobacterium_phosphoreum_S20_bc16__testmultiplegenomes.RAST.CDS.2078) or Photobacterium_phosphoreum_S20_bc16__testmultiplegenomes.RAST.CDS.70 or Photobacterium_phosphoreum_S20_bc16__testmultiplegenomes.RAST.CDS.1284 or Photobacterium_phosphoreum_S20_bc16__testmultiplegenomes.RAST.CDS.1410 or Photobacterium_phosphoreum_S20_bc16__testmultiplegenomes.RAST.CDS.1455

319. RNA transcription (R_rxn13784)
   => rnatrans  (cytosol)
   Genes: Photobacterium_phosphoreum_S20_bc16__testmultiplegenomes.RAST.CDS.1791 and Photobacterium_phosphoreum_S20_bc16__testmultiplegenomes.RAST.CDS.2586 and Photobacterium_phosphoreum_S20_bc16__testmultiplegenomes.RAST.CDS.1456 and (Photobacterium_phosphoreum_S20_bc16__testmultiplegenomes.RAST.CDS.1623 or Photobacterium_phosphoreum_S20_bc16__testmultiplegenomes.RAST.CDS.1622) and Photobacterium_phosphoreum_S20_bc16__testmultiplegenomes.RAST.CDS.1299 and (Photobacterium_phosphoreum_S20_bc16__testmultiplegenomes.RAST.CDS.1622 or Photobacterium_phosphoreum_S20_bc16__testmultiplegenomes.RAST.CDS.1623) and Photobacterium_phosphoreum_S20_bc16__testmultiplegenomes.RAST.CDS.2269 and Photobacterium_phosphoreum_S20_bc16__testmultiplegenomes.RAST.CDS.2068

320. RXN 13329c (R_rxn23589)
   Ammonium + Glyoxylate => H2O + imogly  (cytosol)
   Genes: unknown gene

321. reduced riboflavin NADP plus oxidoreductase (R_rxn03976), EC 1.5.1.30, 1.5.1.41
   NADP+ + Reduced riboflavin <=> 2 H+ + Riboflavin + NADPH  (cytosol)
   Genes: Photobacterium_phosphoreum_S20_bc16__testmultiplegenomes.RAST.CDS.1844

322. reduced riboflavin NAD plus oxidoreductase (R_rxn08521), EC 1.5.1.30, 1.5.1.41
   2 H+ + Riboflavin + NADH <=> NAD+ + Reduced riboflavin  (cytosol)
   Genes: Photobacterium_phosphoreum_S20_bc16__testmultiplegenomes.RAST.CDS.1844

323. biotin carboxyl carrier protein carbon dioxide ligase ADP forming (R_rxn06672), EC 6.3.4.14
   ATP + Bicarbonate + Holocarboxylase (biotin covalent bound to Lys residue of apoC) => H+ + ADP + Phosphate + Apocarboxylase (Lys residue)  (cytosol)
   Genes: Photobacterium_phosphoreum_S20_bc16__testmultiplegenomes.RAST.CDS.1589 and Photobacterium_phosphoreum_S20_bc16__testmultiplegenomes.RAST.CDS.1632 and Photobacterium_phosphoreum_S20_bc16__testmultiplegenomes.RAST.CDS.1590

324. Acetyl CoA carbon dioxide ligase ADP forming (R_rxn06673), EC 6.4.1.2
   Acetyl-CoA + Apocarboxylase (Lys residue) => Malonyl CoA + Holocarboxylase (biotin covalent bound to Lys residue of apoC)  (cytosol)
   Genes: Photobacterium_phosphoreum_S20_bc16__testmultiplegenomes.RAST.CDS.2595 and Photobacterium_phosphoreum_S20_bc16__testmultiplegenomes.RAST.CDS.2384